# One carbon pool by folate - Acetobacter persici
KEGG pathway aper00670
Organism: Acetobacter persici (Prokaryotes > Bacteria > Alphaproteobacteria > Acetobacter)
Projected from a reference pathway through KEGG orthologs, so not all of it need apply to this organism.
Class: Metabolism > Metabolism of cofactors and vitamins

C1-unit interconversion, prokaryotes (module M00140, partly present):
(1) Tetrahydrofolate <=> 5,10-Methylenetetrahydrofolate. 5,10-Methylenetetrahydrofolate + Glycine + H2O <=> Tetrahydrofolate + L-Serine (R00945, EC 2.1.2.1). Catalysed by glycine hydroxymethyltransferase: glyA (A0U91_12380).
(2) 5,10-Methylenetetrahydrofolate <=> 5,10-Methenyltetrahydrofolate. 5,10-Methylenetetrahydrofolate + NADP+ <=> 5,10-Methenyltetrahydrofolate + NADPH (R01220, EC 1.5.1.5). Catalysed by methylenetetrahydrofolate dehydrogenase (NADP+) / methenyltetrahydrofolate cyclohydrolase: A0U91_06830.
(3) 5,10-Methenyltetrahydrofolate <=> 10-Formyltetrahydrofolate. 5,10-Methenyltetrahydrofolate + H2O <=> 10-Formyltetrahydrofolate + H+ (R01655, EC 3.5.4.9). Catalysed by methylenetetrahydrofolate dehydrogenase (NADP+) / methenyltetrahydrofolate cyclohydrolase: A0U91_06830.
(4) 10-Formyltetrahydrofolate <=> Tetrahydrofolate. Reaction R00943. No gene is listed for this step.

Methionine degradation (module M00035, partly present):
(1) L-Methionine => S-Adenosyl-L-methionine. Orthophosphate + Diphosphate + S-Adenosyl-L-methionine <=> ATP + L-Methionine + H2O (R00177, EC 2.5.1.6). Catalysed by S-adenosylmethionine synthetase: A0U91_06535.
(2) S-Adenosyl-L-methionine => S-Adenosyl-L-homocysteine. S-Adenosyl-L-methionine + DNA cytosine <=> S-Adenosyl-L-homocysteine + 5-Methylcytosine in DNA (R04858, EC 2.1.1.37). Catalysed by DNA (cytosine-5)-methyltransferase 1: A0U91_16675.
(3) S-Adenosyl-L-homocysteine => L-Homocysteine. S-Adenosyl-L-homocysteine + H2O <=> Adenosine + L-Homocysteine (R00192, EC 3.13.2.1). Catalysed by adenosylhomocysteinase: A0U91_04235.
(4) L-Serine + L-Homocysteine => L-Cystathionine. Reaction R01290. No gene is listed for this step.

Further reactions:
- 5-Methyltetrahydrofolate <=> Tetrahydrofolate. 5-Methyltetrahydrofolate + L-Homocysteine <=> Tetrahydrofolate + L-Methionine (R00946, EC 2.1.1.13). Catalysed by 5-methyltetrahydrofolate--homocysteine methyltransferase: A0U91_09615.
- Tetrahydrofolate <=> 5,10-Methylenetetrahydrofolate. [Protein]-S8-aminomethyldihydrolipoyllysine + Tetrahydrofolate <=> Dihydrolipoylprotein + 5,10-Methylenetetrahydrofolate + Ammonia (R04125, EC 2.1.2.10). Catalysed by glycine cleavage system T protein (aminomethyltransferase): gcvT (A0U91_09740).
- 5,10-Methylenetetrahydrofolate <=> Tetrahydrofolate. 5,10-Methylenetetrahydrofolate + dUMP + NADPH + H+ <=> Tetrahydrofolate + dTMP + NADP+ (R06613, EC 2.1.1.148). Catalysed by thymidylate synthase (FAD): A0U91_07465, A0U91_16645.
- 5,10-Methenyltetrahydrofolate => Folinic acid. Folinic acid <=> 5,10-Methenyltetrahydrofolate + H2O (R02300, EC 2.1.2.10). Catalysed by glycine cleavage system T protein (aminomethyltransferase): gcvT.
- Folinic acid => 5,10-Methenyltetrahydrofolate. ATP + Folinic acid + H+ <=> ADP + Orthophosphate + 5,10-Methenyltetrahydrofolate (R02301, EC 6.3.3.2). Catalysed by 5-formyltetrahydrofolate cyclo-ligase: A0U91_06690.
- 5,10-Methenyltetrahydrofolate => Tetrahydrofolate. 5'-Phosphoribosylglycinamide + 5,10-Methenyltetrahydrofolate + H2O <=> 5'-Phosphoribosyl-N-formylglycinamide + Tetrahydrofolate (R04326, EC 2.1.2.2). Catalysed by phosphoribosylglycinamide formyltransferase 1: A0U91_03920.
- 10-Formyltetrahydrofolate => Tetrahydrofolate. 10-Formyltetrahydrofolate + H2O <=> Formate + Tetrahydrofolate (R00944, EC 3.5.1.10). Catalysed by formyltetrahydrofolate deformylase: A0U91_11335.
- 10-Formyltetrahydrofolate <=> Tetrahydrofolate. 10-Formyltetrahydrofolate + 5'-Phosphoribosylglycinamide <=> Tetrahydrofolate + 5'-Phosphoribosyl-N-formylglycinamide (R04325, EC 2.1.2.2). Catalysed by phosphoribosylglycinamide formyltransferase 1: A0U91_03920.
- 10-Formyltetrahydrofolate <=> Tetrahydrofolate. 10-Formyltetrahydrofolate + 1-(5'-Phosphoribosyl)-5-amino-4-imidazolecarboxamide <=> Tetrahydrofolate + 1-(5'-Phosphoribosyl)-5-formamido-4-imidazolecarboxamide (R04560, EC 2.1.2.3). Catalysed by phosphoribosylaminoimidazolecarboxamide formyltransferase / IMP cyclohydrolase: purH (A0U91_06525).

Other genes on the map:
- A0U91_09750: glycine dehydrogenase (aminomethyl-transferring) [K00281; EC 1.4.4.2]
- A0U91_02050: dihydrolipoyl dehydrogenase [K00382; EC 1.8.1.4]
- A0U91_04255: dihydrolipoyl dehydrogenase [K00382; EC 1.8.1.4]
- A0U91_09745: glycine cleavage system protein H [K02437]

Modules complete in this genome:
- Glycine cleavage system (M00621)
